IMP biosynthesis via de novo pathway in Ureibacillus antri

Class: Purine metabolism. Proteins placed by automatic annotation (unreviewed entries).

Sub-pathway: IMP from 5-formamido-1-(5-phospho-D-ribosyl)imidazole-4-carboxamide
Step 1 of 1: IMP cyclohydrolase (EC 3.5.4.10); phosphoribosylaminoimidazolecarboxamide formyltransferase (EC 2.1.2.3). Genes: purH (EK386_15470, A0A432L8M0)
  IMP + H2O = 5-formamido-1-(5-phospho-D-ribosyl)imidazole-4-carboxamide [RHEA:18445]
  (6R)-10-formyltetrahydrofolate + 5-amino-1-(5-phospho-beta-D-ribosyl)imidazole-4-carboxamide = 5-formamido-1-(5-phospho-D-ribosyl)imidazole-4-carboxamide + (6S)-5,6,7,8-tetrahydrofolate [RHEA:22192]

Sub-pathway: N(1)-(5-phospho-D-ribosyl)glycinamide from 5-phospho-alpha-D-ribose 1-diphosphate
Step 1 of 2: amidophosphoribosyltransferase (EC 2.4.2.14). Genes: purF (EK386_15455, A0A3S0P4D0)
  5-phospho-beta-D-ribosylamine + L-glutamate + diphosphate = 5-phospho-alpha-D-ribose 1-diphosphate + L-glutamine + H2O [RHEA:14905]
Step 2 of 2: phosphoribosylamine--glycine ligase (EC 6.3.4.13). Genes: purD (EK386_15475, A0A432L8P0)
  5-phospho-beta-D-ribosylamine + glycine + ATP = N(1)-(5-phospho-beta-D-ribosyl)glycinamide + ADP + phosphate + H(+) [RHEA:17453]

Sub-pathway: N(2)-formyl-N(1)-(5-phospho-D-ribosyl)glycinamide from N(1)-(5-phospho-D-ribosyl)glycinamide (10-formyl THF route)
Step 1 of 1: phosphoribosylglycinamide formyltransferase 1 (EC 2.1.2.2). Genes: purN (EK386_15465, A0A432L8T5)
  N(1)-(5-phospho-beta-D-ribosyl)glycinamide + (6R)-10-formyltetrahydrofolate = N(2)-formyl-N(1)-(5-phospho-beta-D-ribosyl)glycinamide + (6S)-5,6,7,8-tetrahydrofolate + H(+) [RHEA:15053]

Sub-pathway: 5-amino-1-(5-phospho-D-ribosyl)imidazole from N(2)-formyl-N(1)-(5-phospho-D-ribosyl)glycinamide
Step 1 of 2: phosphoribosylformylglycinamidine synthase (EC 6.3.5.3). Genes: purL (EK386_15450, A0A3S0PMX5), purS (EK386_15440, A0A3S0R4R1)
  N(2)-formyl-N(1)-(5-phospho-beta-D-ribosyl)glycinamide + L-glutamine + ATP + H2O = 2-formamido-N(1)-(5-O-phospho-beta-D-ribosyl)acetamidine + L-glutamate + ADP + phosphate + H(+) [RHEA:17129]
Step 1 of 2: phosphoribosylformylglycinamidine synthase (EC 6.3.5.3); glutaminase (EC 3.5.1.2). Genes: purQ (EK386_15445, A0A3S0WEX5)
  N(2)-formyl-N(1)-(5-phospho-beta-D-ribosyl)glycinamide + L-glutamine + ATP + H2O = 2-formamido-N(1)-(5-O-phospho-beta-D-ribosyl)acetamidine + L-glutamate + ADP + phosphate + H(+) [RHEA:17129]
  L-glutamine + H2O = L-glutamate + NH4(+) [RHEA:15889]
Step 2 of 2: phosphoribosylformylglycinamidine cyclo-ligase (EC 6.3.3.1). Genes: purM (EK386_15460, A0A3S0RU96)
  2-formamido-N(1)-(5-O-phospho-beta-D-ribosyl)acetamidine + ATP = 5-amino-1-(5-phospho-beta-D-ribosyl)imidazole + ADP + phosphate + H(+) [RHEA:23032]

Sub-pathway: 5-amino-1-(5-phospho-D-ribosyl)imidazole-4-carboxylate from 5-amino-1-(5-phospho-D-ribosyl)imidazole (N5-CAIR route)
Step 1 of 2: 5-(carboxyamino)imidazole ribonucleotide synthase (EC 6.3.4.18). Genes: purK (EK386_15425, A0A3S0P2M7)
  5-amino-1-(5-phospho-beta-D-ribosyl)imidazole + hydrogencarbonate + ATP = 5-carboxyamino-1-(5-phospho-D-ribosyl)imidazole + ADP + phosphate + 2 H(+) [RHEA:19317]
Step 2 of 2: 5-(carboxyamino)imidazole ribonucleotide mutase (EC 5.4.99.18). Genes: purE (EK386_15420, A0A3S0RHP6)
  5-carboxyamino-1-(5-phospho-D-ribosyl)imidazole + H(+) = 5-amino-1-(5-phospho-D-ribosyl)imidazole-4-carboxylate [RHEA:13193]

Sub-pathway: 5-amino-1-(5-phospho-D-ribosyl)imidazole-4-carboxamide from 5-amino-1-(5-phospho-D-ribosyl)imidazole-4-carboxylate
Step 1 of 2: phosphoribosylaminoimidazolesuccinocarboxamide synthase (EC 6.3.2.6). Genes: EK386_04265 (A0A3S0QR91), purC (EK386_15435, A0A3S0R4Z1)
  5-amino-1-(5-phospho-D-ribosyl)imidazole-4-carboxylate + L-aspartate + ATP = (2S)-2-[5-amino-1-(5-phospho-beta-D-ribosyl)imidazole-4-carboxamido]succinate + ADP + phosphate + 2 H(+) [RHEA:22628]
Step 2 of 2: adenylosuccinate lyase (EC 4.3.2.2). Genes: purB (EK386_15430, A0A432L8Y1)
  N(6)-(1,2-dicarboxyethyl)-AMP = fumarate + AMP [RHEA:16853]
  (2S)-2-[5-amino-1-(5-phospho-beta-D-ribosyl)imidazole-4-carboxamido]succinate = 5-amino-1-(5-phospho-beta-D-ribosyl)imidazole-4-carboxamide + fumarate [RHEA:23920]

Sub-pathway: formate from 10-formyl-5,6,7,8-tetrahydrofolate
Step 1 of 1: formyltetrahydrofolate deformylase (EC 3.5.1.10). Genes: purU (EK386_10410, A0A432LCM3)
  (6R)-10-formyltetrahydrofolate + H2O = (6S)-5,6,7,8-tetrahydrofolate + formate + H(+) [RHEA:19833]
